Organism: Beta vulgaris
Source: MapMan bin assignment (PLAZA 5.0)

Scaffold protein (1):
EL10Ac6g14773

Scaffold protein (6):
EL10Ac8g18301, EL10Ac4g08741, EL10As5g23607, EL10Ac1g02279, EL10Ac5g11749, EL10Ac5g11549

Scaffold protein (1):
EL10Ac8g18530

Redox-dependent regulator (1):
EL10Ac7g16271

Redox-dependent regulator (1):
EL10Ac6g15253

MapMan bin: Coenzyme metabolism > iron-sulfur cluster assembly machinery > plastidial SUF system > transfer phase
Identifier: 7.11.1.2
Parent bin: Coenzyme metabolism > iron-sulfur cluster assembly machinery > plastidial SUF system
Child terms with annotated genes: Coenzyme metabolism > iron-sulfur cluster assembly machinery > plastidial SUF system > transfer phase > scaffold protein (SUF-A) (1); Coenzyme metabolism > iron-sulfur cluster assembly machinery > plastidial SUF system > transfer phase > scaffold protein (NFU1/2/3) (6); Coenzyme metabolism > iron-sulfur cluster assembly machinery > plastidial SUF system > transfer phase > scaffold protein (HCF101) (1); Coenzyme metabolism > iron-sulfur cluster assembly machinery > plastidial SUF system > transfer phase > redox-dependent regulator (BolA4) (1); Coenzyme metabolism > iron-sulfur cluster assembly machinery > plastidial SUF system > transfer phase > redox-dependent regulator (BolA2) (1)
